Organism: Miscanthus sinensis
Source: MapMan bin assignment (PLAZA 5.0)

Genes assigned to this bin (2):
- Misin16G193300
- Misin17G194400

MapMan bin: Chromatin organisation > DNA methylation > RNA-directed DNA methylation (RdDM) pathway > RNA polymerase-V auxiliary factor (KTF1/SPT5L)
Identifier: 12.5.1.5
Parent bin: Chromatin organisation > DNA methylation > RNA-directed DNA methylation (RdDM) pathway
